Putative Transporters in Bradyrhizobium erythrophlei GAS242
Subsystem of EMBL GEMs Bradyrhizobium erythrophlei GAS242, a genome-scale metabolic model of Bradyrhizobium erythrophlei GAS242. It holds 5 reactions and 3 genes.
The model file names no subsystems; reactions are grouped by the subsystem or pathway that their identifiers have in BiGG, VMH, KEGG or MetaCyc, so a group may be only a fragment of its pathway.

- Cyanate [extracellular space] + H+ [extracellular space] => Cyanate [cytosol] + H+ [cytosol]. Cyanate transport via proton symport, no gene assigned.
- D-Glucarate [extracellular space] + H+ [extracellular space] <=> D-Glucarate [cytosol] + H+ [cytosol]. D-glucarate transport via proton symport, reversible, encoded by WP_079573765.1.
- 3-hydroxycinnamic acid [extracellular space] + H+ [extracellular space] <=> 3-hydroxycinnamic acid [cytosol] + H+ [cytosol]. 3-hydroxycinnamic acid transport via proton symport, reversible, encoded by WP_079566150.1.
- 3-(3-hydroxy-phenyl)propionate [extracellular space] + H+ [extracellular space] <=> 3-(3-hydroxy-phenyl)propionate [cytosol] + H+ [cytosol]. 3-(3-hydroxyphenyl)propionate transport via proton symport, reversible, encoded by WP_079566150.1.
- H+ [extracellular space] + Phenylpropanoate [extracellular space] <=> H+ [cytosol] + Phenylpropanoate [cytosol]. 3-phenylpropionate transport via proton symport, reversible, encoded by WP_079571815.1.